Menaquinone biosynthesis in Klebsiella aerogenes KCTC 2190

Class: Quinol/quinone metabolism. Proteins placed by automatic annotation (unreviewed entries).

Sub-pathway: menaquinol from 1,4-dihydroxy-2-naphthoate
Step 1 of 2: 1,4-dihydroxy-2-naphthoate polyprenyltransferase (EC 2.5.1.74). Genes: menA (EAE_07555, A0A0H3FLY7)
  an all-trans-polyprenyl diphosphate + 1,4-dihydroxy-2-naphthoate + H(+) = a 2-demethylmenaquinol + CO2 + diphosphate [RHEA:26478]
Step 2 of 2: demethylmenaquinone methyltransferase (EC 2.1.1.163); 2-methoxy-6-polyprenyl-1,4-benzoquinol methylase (EC 2.1.1.201). Genes: ubiE (EAE_07995, A0A0H3FMB8)
  a 2-demethylmenaquinol + S-adenosyl-L-methionine = a menaquinol + S-adenosyl-L-homocysteine + H(+) [RHEA:42640]
  a 2-methoxy-6-(all-trans-polyprenyl)benzene-1,4-diol + S-adenosyl-L-methionine = a 5-methoxy-2-methyl-3-(all-trans-polyprenyl)benzene-1,4-diol + S-adenosyl-L-homocysteine + H(+) [RHEA:28286]

Not placed at a step:
Member: o-succinylbenzoate synthase (EC 4.2.1.113). Genes: menC (EAE_24325, A0A0H3FVC6)
  (1R,6R)-6-hydroxy-2-succinyl-cyclohexa-2,4-diene-1-carboxylate = 2-succinylbenzoate + H2O [RHEA:10196]
Member: isochorismate synthase (EC 5.4.4.2). Genes: menF (EAE_24345, A0A0H3FZE9)
  chorismate = isochorismate [RHEA:18985]
Member: 2-succinyl-5-enolpyruvyl-6-hydroxy-3-cyclohexene-1-carboxylic-acid synthase (EC 2.2.1.9). Genes: menD (EAE_24340, A0A0H3FZ02)
  isochorismate + 2-oxoglutarate + H(+) = 5-enolpyruvoyl-6-hydroxy-2-succinyl-cyclohex-3-ene-1-carboxylate + CO2 [RHEA:25593]
Member: 2-succinyl-6-hydroxy-2,4-cyclohexadiene-1-carboxylate synthase (EC 4.2.99.20). Genes: menH (EAE_24335, A0A0H3FVD9)
  5-enolpyruvoyl-6-hydroxy-2-succinyl-cyclohex-3-ene-1-carboxylate = (1R,6R)-6-hydroxy-2-succinyl-cyclohexa-2,4-diene-1-carboxylate + pyruvate [RHEA:25597]
Member: 1,4-dihydroxy-2-naphthoyl-CoA hydrolase (EC 3.1.2.28). Genes: menI (EAE_17095, A0A0H3FRP9)
  1,4-dihydroxy-2-naphthoyl-CoA + H2O = 1,4-dihydroxy-2-naphthoate + CoA + H(+) [RHEA:26309]
Member: 1,4-dihydroxy-2-naphthoyl-CoA synthase (EC 4.1.3.36). Genes: menB (EAE_24330, A0A0H3G3T1)
  2-succinylbenzoyl-CoA + H(+) = 1,4-dihydroxy-2-naphthoyl-CoA + H2O [RHEA:26562]
